Organism: Panicum hallii
Source: MapMan bin assignment (PLAZA 5.0)

Component NdhH (1):
Pahal.1G229800

Component NdhI (3):
Pahal.J030500, Pahal.5G371700, Pahal.3G033600

Component NdhJ (1):
Pahal.8G181900

Component NdhK (1):
Pahal.8G179100

Component NdhL (1):
Pahal.2G260800

Component NdhM (1):
Pahal.7G235900

Component NdhN (1):
Pahal.5G067700

Component NdhO (1):
Pahal.5G011900

MapMan bin: Photosynthesis > photophosphorylation > chlororespiration > NADH dehydrogenase-like (NDH) complex > subcomplex A
Identifier: 1.1.8.1.2
Parent bin: Photosynthesis > photophosphorylation > chlororespiration > NADH dehydrogenase-like (NDH) complex
Child terms with annotated genes: Photosynthesis > photophosphorylation > chlororespiration > NADH dehydrogenase-like (NDH) complex > subcomplex A > component NdhH (1); Photosynthesis > photophosphorylation > chlororespiration > NADH dehydrogenase-like (NDH) complex > subcomplex A > component NdhI (3); Photosynthesis > photophosphorylation > chlororespiration > NADH dehydrogenase-like (NDH) complex > subcomplex A > component NdhJ (1); Photosynthesis > photophosphorylation > chlororespiration > NADH dehydrogenase-like (NDH) complex > subcomplex A > component NdhK (1); Photosynthesis > photophosphorylation > chlororespiration > NADH dehydrogenase-like (NDH) complex > subcomplex A > component NdhL (1); Photosynthesis > photophosphorylation > chlororespiration > NADH dehydrogenase-like (NDH) complex > subcomplex A > component NdhM (1); Photosynthesis > photophosphorylation > chlororespiration > NADH dehydrogenase-like (NDH) complex > subcomplex A > component NdhN (1); Photosynthesis > photophosphorylation > chlororespiration > NADH dehydrogenase-like (NDH) complex > subcomplex A > component NdhO (1)
